IMP biosynthesis via de novo pathway in Nannospalax galili

Class: Purine metabolism. Proteins placed by automatic annotation (unreviewed entries).

Sub-pathway: 5-amino-1-(5-phospho-D-ribosyl)imidazole from N(2)-formyl-N(1)-(5-phospho-D-ribosyl)glycinamide
Step 2 of 2: phosphoribosylformylglycinamidine cyclo-ligase (EC 6.3.3.1); phosphoribosylamine--glycine ligase (EC 6.3.4.13); phosphoribosylglycinamide formyltransferase 1 (EC 2.1.2.2). Genes: Gart (A0A8C6QMT9)
  2-formamido-N(1)-(5-O-phospho-beta-D-ribosyl)acetamidine + ATP = 5-amino-1-(5-phospho-beta-D-ribosyl)imidazole + ADP + phosphate + H(+) [RHEA:23032]
  5-phospho-beta-D-ribosylamine + glycine + ATP = N(1)-(5-phospho-beta-D-ribosyl)glycinamide + ADP + phosphate + H(+) [RHEA:17453]
  N(1)-(5-phospho-beta-D-ribosyl)glycinamide + (6R)-10-formyltetrahydrofolate = N(2)-formyl-N(1)-(5-phospho-beta-D-ribosyl)glycinamide + (6S)-5,6,7,8-tetrahydrofolate + H(+) [RHEA:15053]

Sub-pathway: 5-amino-1-(5-phospho-D-ribosyl)imidazole-4-carboxamide from 5-amino-1-(5-phospho-D-ribosyl)imidazole-4-carboxylate
Step 1 of 2: phosphoribosylaminoimidazolesuccinocarboxamide synthase (EC 6.3.2.6); phosphoribosylaminoimidazole carboxylase (EC 4.1.1.21). Genes: Paics (A0A8C6R2H6)
  5-amino-1-(5-phospho-D-ribosyl)imidazole-4-carboxylate + L-aspartate + ATP = (2S)-2-[5-amino-1-(5-phospho-beta-D-ribosyl)imidazole-4-carboxamido]succinate + ADP + phosphate + 2 H(+) [RHEA:22628]
  5-amino-1-(5-phospho-D-ribosyl)imidazole-4-carboxylate + H(+) = 5-amino-1-(5-phospho-beta-D-ribosyl)imidazole + CO2 [RHEA:10792]
Step 2 of 2: adenylosuccinate lyase (EC 4.3.2.2). Genes: Adsl (A0A8C6RCU6)
  N(6)-(1,2-dicarboxyethyl)-AMP = fumarate + AMP [RHEA:16853]
  (2S)-2-[5-amino-1-(5-phospho-beta-D-ribosyl)imidazole-4-carboxamido]succinate = 5-amino-1-(5-phospho-beta-D-ribosyl)imidazole-4-carboxamide + fumarate [RHEA:23920]
Step 2 of 2: adenylosuccinate lyase (EC 4.3.2.2). Genes: Adsl (A0A8C6RAU2)
  (2S)-2-[5-amino-1-(5-phospho-beta-D-ribosyl)imidazole-4-carboxamido]succinate = 5-amino-1-(5-phospho-beta-D-ribosyl)imidazole-4-carboxamide + fumarate [RHEA:23920]
  N(6)-(1,2-dicarboxyethyl)-AMP = fumarate + AMP [RHEA:16853]

Sub-pathway: IMP from 5-formamido-1-(5-phospho-D-ribosyl)imidazole-4-carboxamide
Step 1 of 1: IMP cyclohydrolase (EC 3.5.4.10); phosphoribosylaminoimidazolecarboxamide formyltransferase (EC 2.1.2.3). Genes: Atic (A0A8C6RKS3)
  IMP + H2O = 5-formamido-1-(5-phospho-D-ribosyl)imidazole-4-carboxamide [RHEA:18445]
  (6R)-10-formyltetrahydrofolate + 5-amino-1-(5-phospho-beta-D-ribosyl)imidazole-4-carboxamide = 5-formamido-1-(5-phospho-D-ribosyl)imidazole-4-carboxamide + (6S)-5,6,7,8-tetrahydrofolate [RHEA:22192]
  10-formyldihydrofolate + 5-amino-1-(5-phospho-beta-D-ribosyl)imidazole-4-carboxamide = 5-formamido-1-(5-phospho-D-ribosyl)imidazole-4-carboxamide + 7,8-dihydrofolate [RHEA:59144]

Sub-pathway: N(1)-(5-phospho-D-ribosyl)glycinamide from 5-phospho-alpha-D-ribose 1-diphosphate
Step 1 of 2: amidophosphoribosyltransferase (EC 2.4.2.14). Genes: Ppat (A0A8C6QH57)
  5-phospho-beta-D-ribosylamine + L-glutamate + diphosphate = 5-phospho-alpha-D-ribose 1-diphosphate + L-glutamine + H2O [RHEA:14905]

Not placed at a step:
Other members. Genes: Pfas (A0A8C6QVV3)
